beta-Lactam resistance - Vibrio ostreae
KEGG pathway vos01501
Organism: Vibrio ostreae (Prokaryotes > Bacteria > other Gammaproteobacteria > Vibrio)
Derived from the reference map by orthology, which does not show that the pathway is active here.
Only part of this genome's gene assignments is listed here.
Class: Human Diseases > Drug resistance: antimicrobial

Interactions and regulation (reference wiring, genes placed by orthology)
beta-Lactam antibiotics inhibits mrdA and the complex of vexH + tolC/KNV97_11725 [tolC].
beta-Lactam antibiotics indirectly activates oppB group (oppB, oppC, oppF, KNV97_09145 [oppA], KNV97_09160 [oppD]).

Genes
mrdA (KNV97_14395): penicillin-binding protein 2 [K05515; EC 3.4.16.4]
oppF (KNV97_09165): murein tripeptide/oligopeptide ABC transporter ATP binding protein OppF [K10823]
KNV97_11725: TolC family protein [K12340]
tolC (KNV97_21100): outer membrane channel protein TolC [K12340]
KNV97_09145: oligopeptide ABC transporter substrate-binding protein OppA [K15580]
oppB (KNV97_09150): oligopeptide ABC transporter permease OppB [K15581]
oppC (KNV97_09155): oligopeptide ABC transporter permease OppC [K15582]
KNV97_09160: ABC transporter ATP-binding protein [K15583]
vexH (KNV97_14445): multidrug efflux pump [K18138]
